AGORA2 Staphylococcus nepalensis ERR2221195: Butanoate metabolism
Organism: Staphylococcus nepalensis ERR2221195
5 reactions and 4 genes.

reaction | equation | compartment | EC | gene rule | PMID
Acetyl-CoA:acetoacetyl-CoA transferase, reversible | Acetoacetyl-CoA + Acetate <=> Acetoacetate + Acetyl-CoA | cytosol | 2.8.3.8 | ERR2221195.contigs.RAST.CDS.1648 and unknown gene | -
(R)-3-Hydroxybutanoate:NAD+ oxidoreductase | (R)-3-hydroxybutyrate + NAD+ <=> Acetoacetate + H+ + NADH | cytosol | 1.1.1.30 | ERR2221195.contigs.RAST.CDS.1250 | -
Acetyl-CoA:butyrate-CoA transferase, reversible | Acetate + Butanoyl-CoA <=> Acetyl-CoA + Butyrate | cytosol | 2.8.3.8 | unknown gene and ERR2221195.contigs.RAST.CDS.1648 | -
acetolactate decarboxylase | (S)-2-Acetolactate + H+ => (R)-Acetoin + CO2 | cytosol | 4.1.1.5 | ERR2221195.contigs.RAST.CDS.1896 | -
acyl-CoA dehydrogenase (butanoyl-CoA) | crotonoyl-CoA(4-) + H+ + NADH <=> Butanoyl-CoA + NAD+ | cytosol | 1.3.8.1 | ERR2221195.contigs.RAST.CDS.340 | -

Genes: ERR2221195.contigs.RAST.CDS.1648, ERR2221195.contigs.RAST.CDS.1896, ERR2221195.contigs.RAST.CDS.340, ERR2221195.contigs.RAST.CDS.1250